GDP-alpha-D-mannose biosynthesis in Haplochromis burtoni

Class: Nucleotide-sugar biosynthesis. Proteins placed by automatic annotation (unreviewed entries).

Sub-pathway: alpha-D-mannose 1-phosphate from D-fructose 6-phosphate
Step 1 of 2: mannose-6-phosphate isomerase (EC 5.3.1.8). Genes: ENSHBUG00000007587.1 (A0A3Q2V5E9)
  D-mannose 6-phosphate = D-fructose 6-phosphate [RHEA:12356]
Step 2 of 2: phosphomannomutase (EC 5.4.2.8). Genes: ENSHBUG00000002337.1 (A0A3Q2UUD9), ENSHBUG00000017236.1 (A0A3Q3CV77)
  alpha-D-mannose 1-phosphate = D-mannose 6-phosphate [RHEA:11140]

Not placed at a step:
Other members. Genes: ENSHBUG00000023284.1 (A0A3Q3CFF0)
